Fatty acid beta-oxidation in Jimgerdemannia flammicorona

Class: Lipid metabolism. Proteins placed by automatic annotation (unreviewed entries).

Member: enoyl-CoA hydratase 2 (EC 4.2.1.119); (3R)-hydroxyacyl-CoA dehydrogenase (EC 1.1.1.n12). Genes: BC938DRAFT_475419 (A0A433QZB2)
  a (3R)-3-hydroxyacyl-CoA = a (2E)-enoyl-CoA + H2O [RHEA:26526]
  a (3R)-3-hydroxyacyl-CoA + NAD(+) = a 3-oxoacyl-CoA + NADH + H(+) [RHEA:32711]
Other members. Genes: BC936DRAFT_143403 (A0A433DDY7)
